# Biosynthesis of enediyne antibiotics - Glycomyces sp. TRM65418
KEGG pathway gly01059
Organism: Glycomyces sp. TRM65418 (Prokaryotes > Bacteria > Actinomycetota > Glycomyces)
Projected from a reference pathway through KEGG orthologs, so not all of it need apply to this organism.
Class: Metabolism > Metabolism of terpenoids and polyketides

Enediyne natural products are potent antitumor antibiotics produced by a variety of Actinomycetes. Enediyne has a unique structure consisting of three building blocks: aromatic, sugar and enediyne core. The enediyne core contains two acetylenic groups conjugated to a double bond in a 9- or 10-membered ring, and it is synthesized by an iterative type I polyketide synthase and other tailoring proteins. The 10-membered enediyne such as calicheamicin also contains an allylic trisulfide group, which acts as a trigger for diradical formation. This diagram shows the biosynthesis of C-1027, maduropeptin, neocarzinostatin, kedarcidin and calicheamicin. Some aromatic moieties are synthesized via iterative type I polyketide synthases, and others are derived from chorismate and aromatic amino acids such as tyrosine and azatyrosine. Finally, the aromatic and sugar building blocks are attached to the enediyne core by acyltransferases, condensation enzymes and glucosyltransferases.

Genes
  K3N28_01715: epoxide hydrolase 1 [K21159]
  K3N28_01985: epoxide hydrolase 1 [K21159]
  K3N28_02500: epoxide hydrolase 1 [K21159]
  K3N28_14185: epoxide hydrolase 1 [K21159]
